Organism: Phtheirospermum japonicum. Proteins placed by automatic annotation (unreviewed entries).

Member: phosphoribulokinase (EC 2.7.1.19). Genes: PHJA_000076100 (A0A830AYU5)
  D-ribulose 5-phosphate + ATP = D-ribulose 1,5-bisphosphate + ADP + H(+) [RHEA:19365]

Pathway: Calvin cycle (carbohydrate biosynthesis) in Phtheirospermum japonicum.
